Organism: Candidatus Formimonas warabiya. Proteins placed by automatic annotation (unreviewed entries).

Member: beta-ketoacyl-[acyl-carrier-protein] synthase III (EC 2.3.1.180); branched-chain beta-ketoacyl-[acyl-carrier-protein] synthase (EC 2.3.1.300). Genes: fabH (DCMF_07590, A0A3G1KQB2)
  malonyl-[ACP] + acetyl-CoA + H(+) = 3-oxobutanoyl-[ACP] + CO2 + CoA [RHEA:12080]
  2-methylpropanoyl-CoA + malonyl-[ACP] + H(+) = 4-methyl-3-oxopentanoyl-[ACP] + CO2 + CoA [RHEA:42268]
  3-methylbutanoyl-CoA + malonyl-[ACP] + H(+) = 5-methyl-3-oxohexanoyl-[ACP] + CO2 + CoA [RHEA:42272]
  (2S)-2-methylbutanoyl-CoA + malonyl-[ACP] + H(+) = (4S)-4-methyl-3-oxohexanoyl-[ACP] + CO2 + CoA [RHEA:42276]
Member: 3-oxoacyl-[acyl-carrier-protein] reductase (EC 1.1.1.100). Genes: DCMF_07575 (A0A3G1KQD5)
  a (3R)-hydroxyacyl-[ACP] + NADP(+) = a 3-oxoacyl-[ACP] + NADPH + H(+) [RHEA:17397]
Member: beta-ketoacyl-[acyl-carrier-protein] synthase I (EC 2.3.1.41); beta-ketoacyl-[acyl-carrier-protein] synthase II (EC 2.3.1.179). Genes: DCMF_07560 (A0A3G1KQA3)
  a fatty acyl-[ACP] + malonyl-[ACP] + H(+) = a 3-oxoacyl-[ACP] + holo-[ACP] + CO2 [RHEA:22836]
  (9Z)-hexadecenoyl-[ACP] + malonyl-[ACP] + H(+) = 3-oxo-(11Z)-octadecenoyl-[ACP] + holo-[ACP] + CO2 [RHEA:55040]
Other members. Genes: acpP (DCMF_07570, A0A3G1KRC1)

Pathway: fatty acid biosynthesis (lipid metabolism) in Candidatus Formimonas warabiya.
